Organism: Streptomyces griseofuscus. Proteins placed by automatic annotation (unreviewed entries).

Member: molybdopterin molybdotransferase (EC 2.10.1.1). Genes: CQW44_10370 (A0A3R8QJ18), CQW44_34535 (A0A426RXU3)
  adenylyl-molybdopterin + molybdate = Mo-molybdopterin + AMP + H(+) [RHEA:35047]
Member: GTP 3',8-cyclase (EC 4.1.99.22). Genes: moaA (CQW44_00170, A0A3R8SH11)
  GTP + AH2 + S-adenosyl-L-methionine = (8S)-3',8-cyclo-7,8-dihydroguanosine 5'-triphosphate + 5'-deoxyadenosine + L-methionine + A + H(+) [RHEA:49576]
Member: cyclic pyranopterin monophosphate synthase (EC 4.6.1.17). Genes: moaC (CQW44_34530, A0A426RXJ3)
  (8S)-3',8-cyclo-7,8-dihydroguanosine 5'-triphosphate = cyclic pyranopterin phosphate + diphosphate [RHEA:49580]
Other members. Genes: CQW44_34525 (A0A426RXK5)

Pathway: molybdopterin biosynthesis (cofactor biosynthesis) in Streptomyces griseofuscus.
